Lipid IV(A) biosynthesis in Polaribacter butkevichii

Class: Glycolipid biosynthesis. Proteins placed by automatic annotation (unreviewed entries).

Sub-pathway: lipid IV(A) from (3R)-3-hydroxytetradecanoyl-[acyl-carrier-protein] and UDP-N-acetyl-alpha-D-glucosamine
Step 2 of 6: UDP-3-O-acyl-N-acetylglucosamine deacetylase (EC 3.5.1.108); 3-hydroxyacyl-[acyl-carrier-protein] dehydratase (EC 4.2.1.59). Genes: lpxC (BTO14_06015, A0A2P6CD67)
  a UDP-3-O-[(3R)-3-hydroxyacyl]-N-acetyl-alpha-D-glucosamine + H2O = a UDP-3-O-[(3R)-3-hydroxyacyl]-alpha-D-glucosamine + acetate [RHEA:67816]
  a (3R)-hydroxyacyl-[ACP] = a (2E)-enoyl-[ACP] + H2O [RHEA:13097]
Step 6 of 6: tetraacyldisaccharide 4'-kinase (EC 2.7.1.130). Genes: lpxK (BTO14_04410, A0A2P6CCB2)
  a lipid A disaccharide + ATP = a lipid IVA + ADP + H(+) [RHEA:67840]
